Pathway: Terpenoid backbone biosynthesis - Kineothrix sp. MB12-C1
KEGG pathway kib00900
Organism: Kineothrix sp. MB12-C1 (Prokaryotes > Bacteria > Clostridia > Kineothrix)
The steps and any description are KEGG's general ones. This genome's genes are matched to them by orthology.
Only part of this genome's gene assignments is listed here.
Class: Metabolism > Metabolism of terpenoids and polyketides

C5 isoprenoid biosynthesis, non-mevalonate pathway (module M00096, partly present)
1. D-Glyceraldehyde 3-phosphate + Pyruvate <=> 1-Deoxy-D-xylulose 5-phosphate. Pyruvate + D-Glyceraldehyde 3-phosphate <=> 1-Deoxy-D-xylulose 5-phosphate + CO2 (R05636, EC 2.2.1.7). Catalysed by 1-deoxy-D-xylulose-5-phosphate synthase: dxs (RBB56_01195).
2. 1-Deoxy-D-xylulose 5-phosphate => 2-C-Methyl-D-erythritol 4-phosphate. 2-C-Methyl-D-erythritol 4-phosphate + NADP+ <=> 1-Deoxy-D-xylulose 5-phosphate + NADPH + H+ (R05688, EC 1.1.1.267). Catalysed by 1-deoxy-D-xylulose-5-phosphate reductoisomerase: dxr (RBB56_01385).
3. 2-C-Methyl-D-erythritol 4-phosphate => 4-(Cytidine 5'-diphospho)-2-C-methyl-D-erythritol. 2-C-Methyl-D-erythritol 4-phosphate + CTP <=> 4-(Cytidine 5'-diphospho)-2-C-methyl-D-erythritol + Diphosphate (R05633, EC 2.7.7.60). Catalysed by 2-C-methyl-D-erythritol 4-phosphate cytidylyltransferase: ispD (RBB56_05410).
4. 4-(Cytidine 5'-diphospho)-2-C-methyl-D-erythritol => 2-Phospho-4-(cytidine 5'-diphospho)-2-C-methyl-D-erythritol. 4-(Cytidine 5'-diphospho)-2-C-methyl-D-erythritol + ATP <=> 2-Phospho-4-(cytidine 5'-diphospho)-2-C-methyl-D-erythritol + ADP (R05634, EC 2.7.1.148). Catalysed by 4-diphosphocytidyl-2-C-methyl-D-erythritol kinase: ispE (RBB56_07180).
5. 2-Phospho-4-(cytidine 5'-diphospho)-2-C-methyl-D-erythritol => 2-C-Methyl-D-erythritol 2,4-cyclodiphosphate. 2-Phospho-4-(cytidine 5'-diphospho)-2-C-methyl-D-erythritol <=> 2-C-Methyl-D-erythritol 2,4-cyclodiphosphate + CMP (R05637, EC 4.6.1.12). Catalysed by 2-C-methyl-D-erythritol 2,4-cyclodiphosphate synthase: ispF (RBB56_02295).
6. 2-C-Methyl-D-erythritol 2,4-cyclodiphosphate => 1-Hydroxy-2-methyl-2-butenyl 4-diphosphate. 2-C-Methyl-D-erythritol 2,4-cyclodiphosphate + 2 Reduced ferredoxin <=> 1-Hydroxy-2-methyl-2-butenyl 4-diphosphate + H2O + 2 Oxidized ferredoxin (R08689, EC 1.17.7.1). Catalysed by (E)-4-hydroxy-3-methylbut-2-enyl-diphosphate synthase: ispG (RBB56_01365). Alternatively: 1-Hydroxy-2-methyl-2-butenyl 4-diphosphate + H2O + Oxidized flavodoxin <=> 2-C-Methyl-D-erythritol 2,4-cyclodiphosphate + Reduced flavodoxin (R10859, EC 1.17.7.3). Catalysed by (E)-4-hydroxy-3-methylbut-2-enyl-diphosphate synthase: ispG.
7. 1-Hydroxy-2-methyl-2-butenyl 4-diphosphate => Isopentenyl diphosphate. 1-Hydroxy-2-methyl-2-butenyl 4-diphosphate + 2 Reduced ferredoxin + 2 H+ <=> Isopentenyl diphosphate + 2 Oxidized ferredoxin + H2O (R05884, EC 1.17.7.4). Catalysed by 4-hydroxy-3-methylbut-2-en-1-yl diphosphate reductase: ispH (RBB56_16475).
8. Isopentenyl diphosphate <=> Dimethylallyl diphosphate. Reaction R01123.

Further reactions
Acetyl-CoA <=> Acetoacetyl-CoA. 2 Acetyl-CoA <=> CoA + Acetoacetyl-CoA (R00238, EC 2.3.1.9). Catalysed by acetyl-CoA C-acetyltransferase: RBB56_05635.
1-Hydroxy-2-methyl-2-butenyl 4-diphosphate => Dimethylallyl diphosphate. Dimethylallyl diphosphate + 2 Oxidized ferredoxin + H2O <=> 1-Hydroxy-2-methyl-2-butenyl 4-diphosphate + 2 Reduced ferredoxin + 2 H+ (R08210, EC 1.17.7.4). Catalysed by 4-hydroxy-3-methylbut-2-en-1-yl diphosphate reductase: ispH.
